Guanine degradation in Anaerococcus lactolyticus ATCC 51172

Class: Purine metabolism. Proteins placed by automatic annotation (unreviewed entries).

Sub-pathway: xanthine from guanine
Step 1 of 1: guanine deaminase (EC 3.5.4.3). Genes: guaD (HMPREF0072_1207, C2BFT7)
  guanine + H2O + H(+) = xanthine + NH4(+) [RHEA:14665]
